Organism: Glycine max
Source: MapMan bin assignment (MapMan store resource 533) (part 2 of 2)

Carrier-mediated, continued:
LOC100795531 LOC100795558 LOC100795574 LOC100795669 LOC100795670 LOC100795700 LOC100795777 LOC100795792 LOC100795794 LOC100795817 LOC100795919 LOC100795929 LOC100796023 LOC100796082 LOC100796097 LOC100796321 LOC100796329 LOC100796335 LOC100796336 LOC100796345 LOC100796360 LOC100796365 LOC100796449 LOC100796505 LOC100796577
LOC100796603 LOC100796613 LOC100796652 LOC100796680 LOC100796700 LOC100796714 LOC100796800 LOC100796878 LOC100796986 LOC100796993 LOC100797064 LOC100797117 LOC100797196 LOC100797211 LOC100797251 LOC100797272 LOC100797308 LOC100797310 LOC100797365 LOC100797490 LOC100797536 LOC100797538 LOC100797541 LOC100797555 LOC100797596
LOC100797631 LOC100797663 LOC100797665 LOC100797668 LOC100797693 LOC100797729 LOC100797779 LOC100797835 LOC100797888 LOC100797947 LOC100797956 LOC100797962 LOC100797995 LOC100798009 LOC100798047 LOC100798102 LOC100798108 LOC100798142 LOC100798162 LOC100798182 LOC100798192 LOC100798214 LOC100798271 LOC100798301 LOC100798344
LOC100798370 LOC100798379 LOC100798418 LOC100798432 LOC100798458 LOC100798475 LOC100798616 LOC100798644 LOC100798686 LOC100798696 LOC100798723 LOC100798735 LOC100798747 LOC100798755 LOC100798776 LOC100798822 LOC100798870 LOC100798899 LOC100798938 LOC100799007 LOC100799038 LOC100799040 LOC100799062 LOC100799070 LOC100799094
LOC100799112 LOC100799211 LOC100799220 LOC100799276 LOC100799378 LOC100799414 LOC100799418 LOC100799425 LOC100799476 LOC100799518 LOC100799537 LOC100799551 LOC100799559 LOC100799583 LOC100799596 LOC100799616 LOC100799632 LOC100799756 LOC100799808 LOC100799825 LOC100799897 LOC100799928 LOC100799947 LOC100799952 LOC100800013
LOC100800051 LOC100800053 LOC100800071 LOC100800072 LOC100800102 LOC100800124 LOC100800237 LOC100800243 LOC100800306 LOC100800316 LOC100800330 LOC100800344 LOC100800364 LOC100800396 LOC100800428 LOC100800439 LOC100800452 LOC100800461 LOC100800514 LOC100800530 LOC100800533 LOC100800562 LOC100800628 LOC100800727 LOC100800763
LOC100800772 LOC100800785 LOC100800796 LOC100800843 LOC100800852 LOC100800913 LOC100801056 LOC100801059 LOC100801060 LOC100801073 LOC100801076 LOC100801093 LOC100801102 LOC100801109 LOC100801117 LOC100801170 LOC100801221 LOC100801244 LOC100801302 LOC100801336 LOC100801368 LOC100801385 LOC100801438 LOC100801441 LOC100801456
LOC100801512 LOC100801583 LOC100801589 LOC100801604 LOC100801621 LOC100801703 LOC100801749 LOC100801755 LOC100801757 LOC100801804 LOC100801814 LOC100801832 LOC100801856 LOC100801932 LOC100801964 LOC100801999 LOC100802041 LOC100802053 LOC100802059 LOC100802090 LOC100802103 LOC100802110 LOC100802157 LOC100802175 LOC100802179
LOC100802186 LOC100802303 LOC100802321 LOC100802339 LOC100802344 LOC100802349 LOC100802381 LOC100802411 LOC100802448 LOC100802488 LOC100802489 LOC100802519 LOC100802540 LOC100802561 LOC100802640 LOC100802654 LOC100802668 LOC100802679 LOC100802761 LOC100802771 LOC100802974 LOC100803054 LOC100803067 LOC100803094 LOC100803123
LOC100803182 LOC100803185 LOC100803196 LOC100803306 LOC100803360 LOC100803433 LOC100803466 LOC100803486 LOC100803495 LOC100803501 LOC100803518 LOC100803531 LOC100803533 LOC100803545 LOC100803546 LOC100803560 LOC100803750 LOC100803784 LOC100803818 LOC100803841 LOC100803894 LOC100803982 LOC100804008 LOC100804032 LOC100804083
LOC100804097 LOC100804175 LOC100804205 LOC100804208 LOC100804233 LOC100804235 LOC100804257 LOC100804258 LOC100804266 LOC100804347 LOC100804359 LOC100804380 LOC100804390 LOC100804439 LOC100804488 LOC100804522 LOC100804532 LOC100804562 LOC100804563 LOC100804604 LOC100804643 LOC100804663 LOC100804670 LOC100804680 LOC100804742
LOC100804831 LOC100804832 LOC100804903 LOC100804918 LOC100804932 LOC100804951 LOC100804988 LOC100805054 LOC100805115 LOC100805118 LOC100805124 LOC100805257 LOC100805269 LOC100805326 LOC100805353 LOC100805385 LOC100805397 LOC100805429 LOC100805436 LOC100805550 LOC100805613 LOC100805662 LOC100805667 LOC100805770 LOC100805820
LOC100805871 LOC100805891 LOC100805903 LOC100805916 LOC100805918 LOC100805993 LOC100806000 LOC100806045 LOC100806122 LOC100806186 LOC100806202 LOC100806204 LOC100806247 LOC100806333 LOC100806335 LOC100806461 LOC100806621 LOC100806634 LOC100806644 LOC100806704 LOC100806734 LOC100806765 LOC100806830 LOC100806856 LOC100806930
LOC100806959 LOC100807002 LOC100807031 LOC100807081 LOC100807169 LOC100807197 LOC100807301 LOC100807308 LOC100807336 LOC100807372 LOC100807382 LOC100807439 LOC100807495 LOC100807502 LOC100807603 LOC100807656 LOC100807710 LOC100807763 LOC100807764 LOC100807780 LOC100807842 LOC100807866 LOC100807965 LOC100807986 LOC100807991
LOC100808034 LOC100808095 LOC100808113 LOC100808127 LOC100808177 LOC100808181 LOC100808194 LOC100808206 LOC100808275 LOC100808276 LOC100808282 LOC100808299 LOC100808480 LOC100808510 LOC100808575 LOC100808680 LOC100808825 LOC100808834 LOC100808880 LOC100808884 LOC100808975 LOC100808992 LOC100809051 LOC100809070 LOC100809182
LOC100809316 LOC100809318 LOC100809376 LOC100809410 LOC100809426 LOC100809496 LOC100809504 LOC100809511 LOC100809524 LOC100809554 LOC100809587 LOC100809599 LOC100809608 LOC100809610 LOC100809618 LOC100809657 LOC100809659 LOC100809667 LOC100809734 LOC100809823 LOC100809846 LOC100809896 LOC100809940 LOC100809973 LOC100810035
LOC100810105 LOC100810120 LOC100810134 LOC100810155 LOC100810166 LOC100810191 LOC100810196 LOC100810201 LOC100810218 LOC100810226 LOC100810232 LOC100810302 LOC100810311 LOC100810327 LOC100810473 LOC100810530 LOC100810586 LOC100810628 LOC100810649 LOC100810660 LOC100810755 LOC100810784 LOC100810822 LOC100810831 LOC100810834
LOC100810916 LOC100810960 LOC100811030 LOC100811090 LOC100811114 LOC100811128 LOC100811130 LOC100811147 LOC100811167 LOC100811182 LOC100811184 LOC100811241 LOC100811348 LOC100811455 LOC100811526 LOC100811560 LOC100811575 LOC100811610 LOC100811613 LOC100811617 LOC100811635 LOC100811644 LOC100811686 LOC100811713 LOC100811857
LOC100811871 LOC100811908 LOC100811913 LOC100811927 LOC100811954 LOC100811984 LOC100812006 LOC100812030 LOC100812034 LOC100812056 LOC100812206 LOC100812212 LOC100812221 LOC100812224 LOC100812227 LOC100812238 LOC100812244 LOC100812256 LOC100812264 LOC100812271 LOC100812284 LOC100812331 LOC100812537 LOC100812572 LOC100812585
LOC100812601 LOC100812608 LOC100812617 LOC100812637 LOC100812646 LOC100812669 LOC100812695 LOC100812722 LOC100812743 LOC100812765 LOC100812773 LOC100812806 LOC100812860 LOC100812867 LOC100812906 LOC100812959 LOC100812996 LOC100813022 LOC100813056 LOC100813142 LOC100813172 LOC100813211 LOC100813274 LOC100813328 LOC100813332
LOC100813355 LOC100813385 LOC100813399 LOC100813408 LOC100813422 LOC100813436 LOC100813464 LOC100813527 LOC100813602 LOC100813607 LOC100813622 LOC100813634 LOC100813689 LOC100813789 LOC100813812 LOC100813848 LOC100813852 LOC100813873 LOC100813947 LOC100813954 LOC100814000 LOC100814032 LOC100814034 LOC100814056 LOC100814094
LOC100814170 LOC100814182 LOC100814227 LOC100814313 LOC100814343 LOC100814419 LOC100814449 LOC100814481 LOC100814597 LOC100814600 LOC100814601 LOC100814668 LOC100814670 LOC100814738 LOC100814771 LOC100814858 LOC100814869 LOC100814890 LOC100814901 LOC100814921 LOC100814953 LOC100815052 LOC100815055 LOC100815068 LOC100815073
LOC100815087 LOC100815118 LOC100815154 LOC100815160 LOC100815165 LOC100815188 LOC100815232 LOC100815251 LOC100815258 LOC100815319 LOC100815420 LOC100815439 LOC100815443 LOC100815467 LOC100815493 LOC100815504 LOC100815588 LOC100815694 LOC100815818 LOC100815939 LOC100815945 LOC100815966 LOC100815977 LOC100816041 LOC100816063
LOC100816194 LOC100816231 LOC100816235 LOC100816253 LOC100816287 LOC100816310 LOC100816337 LOC100816368 LOC100816376 LOC100816412 LOC100816431 LOC100816460 LOC100816464 LOC100816478 LOC100816483 LOC100816507 LOC100816510 LOC100816528 LOC100816561 LOC100816567 LOC100816581 LOC100816600 LOC100816623 LOC100816633 LOC100816704
LOC100816715 LOC100816717 LOC100816746 LOC100816844 LOC100816847 LOC100816862 LOC100816863 LOC100816930 LOC100816934 LOC100816995 LOC100817004 LOC100817025 LOC100817042 LOC100817050 LOC100817098 LOC100817123 LOC100817150 LOC100817158 LOC100817162 LOC100817312 LOC100817315 LOC100817349 LOC100817369 LOC100817411 LOC100817452
LOC100817465 LOC100817482 LOC100817562 LOC100817604 LOC100817605 LOC100817648 LOC100817692 LOC100817699 LOC100817702 LOC100817739 LOC100817831 LOC100817841 LOC100817847 LOC100817901 LOC100817909 LOC100817995 LOC100818017 LOC100818144 LOC100818163 LOC100818218 LOC100818222 LOC100818240 LOC100818304 LOC100818408 LOC100818415
LOC100818416 LOC100818455 LOC100818484 LOC100818535 LOC100818583 LOC100818695 LOC100818752 LOC100818778 LOC100818927 LOC100818957 LOC100818975 LOC100819053 LOC100819070 LOC100819087 LOC100819119 LOC100819121 LOC100819130 LOC100819173 LOC100819182 LOC100819204 LOC100819225 LOC100819227 LOC100819228 LOC100819236 LOC100819258
LOC100819280 LOC100819316 LOC100819342 LOC100819392 LOC100819409 LOC100819452 LOC100819519 LOC100819556 LOC100819622 LOC100819661 LOC100819715 LOC100819725 LOC100819743 LOC100819763 LOC100819773 LOC100819779 LOC100819822 LOC100819871 LOC100819886 LOC100819888 LOC100819900 LOC100819932 LOC100820126 LOC100820136 LOC100820218
LOC100820234 LOC100820254 LOC100820261 LOC100820345 LOC100820395 LOC100820396 LOC100820417 LOC100820434 LOC100820441 LOC100820456 LOC100820480 LOC100820483 LOC100820498 LOC100820506 LOC100820526 LOC100820527 LOC100820533 LOC100820569 LOC102659718 LOC102659936 LOC102660397 LOC102661181 LOC102661233 LOC102661358 LOC102662503
LOC102665040 LOC102665577 LOC102665912 LOC102666928 LOC102668139 LOC102668505 LOC102668669 LOC102668993 LOC102670061 LOC102670258 LOC102670364 LOC102670465 LOC106794112 LOC106794183 LOC106795184 LOC106795465 LOC106795756 LOC106798051 LOC106798137 LOC106798394 LOC112997745 LOC112998708 LOC112998780 LOC112999615 LOC113000740
LOC113001911 LOC115333220 LOC121172599 LOC121173076 LOC121173882 LOC121174726 LOC121175311 LOC547473 LOC547695 LOC548006 LOC732549 LOC732611 LOC732612 LOC732659 MATE MATE13 MST1 N-21 N-70 NHX1 NRAMP1A NRAMP1B NRAMP2A NRAMP3A NRAMP3B
NRAMP4A NRAMP4B NRAMP5A NRAMP5B NRAMP6A NRAMP6B NRAMP7 NRT1-3 NRT2 PHO1-H1 PHO1-H10 PHO1-H11 PHO1-H12 PHO1-H13 PHO1-H14 PHO1-H2 PHO1-H3 PHO1-H4 PHO1-H5 PHO1-H6 PHO1-H7 PHO1-H8 PHO1-H9 PHT1-1 PHT1-10
PHT1-11 PHT1-12 PHT1-13 PHT1-14 PHT1-2 PHT1-3 PHT1-4 PHT1-5 PHT1-6 PHT1-7 PHT1-8 PHT1-9 PIN1A PIN1B PIN1C PIN2A PIN2B PIN3A PIN3B PIN3C PIN3D PIN5A PIN6A PIN6B PIN9C
SOS1 STP STP1 SUT1 SWEET1 SWEET10 SWEET11 SWEET13 SWEET14 SWEET15 SWEET16 SWEET17 SWEET2 SWEET20 SWEET21 SWEET24 SWEET25 SWEET26 SWEET28 SWEET29 SWEET30 SWEET31 SWEET32 SWEET33 SWEET34
SWEET36 SWEET37 SWEET38 SWEET39 SWEET4 SWEET40 SWEET41 SWEET42 SWEET43 SWEET44 SWEET45 SWEET46 SWEET47 SWEET48 SWEET49 SWEET5 SWEET52 SWEET7 SWEET8 SWEET9 YSL1

Channels (367):
LOC100814954, LOC100810471, glyma.17g241900, PIP2-11, LOC100788917, LOC100819578, LOC100798823, LOC100801387, LOC100803410, LOC100793258, LOC100786817, LOC100808521, TIP2-4, LOC100780065, LOC100527509, LOC100812261, glyma.14g000100, LOC100779862, XIP1-2, LOC100804031, LOC100789047, LOC100815204, LOC100802812, ALMT33, LOC100776933,
LOC100792403, LOC100801488, LOC100785326, PIP2-13, ALMT4, LOC100809427, LOC100806575, LOC100808693, LOC100813960, LOC100789875, NIP2-1, LOC100799966, LOC100814253, ALMT27, LOC100785556, glyma.09g197200, LOC100803334, LOC100776910, LOC100794114, glyma.04g094200, LOC100818078, LOC100800795, glyma.13g165100, LOC100783672, LOC100815180,
LOC112997782, LOC100805635, ALMT16, NIP4-1, glyma.16g218100, glyma.06g074600, AMT1.4, LOC100780083, LOC100793030, glyma.19g123500, PIP1-2, LOC100807242, LOC100796724, ALMT5, LOC100780438, LOC100786375, glyma.07g226500, LOC100791914, LOC100817220, LOC100788583, LOC100817965, LOC100781973, ALMT11, TIP5-1, LOC100777478,
LOC100784327, SIP2-2, LOC100814469, ALMT6, glyma.11g097700, glyma.10g033600, ALMT34, LOC100797784, glyma.06g233700, PIP2-14, LOC100798474, LOC100818619, LOC100785258, LOC100777320, LOC100797632, LOC100812561, LOC100790874, glyma.10g126500, LOC100793320, glyma.10g030800, ALMT1, LOC100790502, LOC100783715, LOC100795427, AMT2.2,
LOC100810453, LOC112999382, LOC100802964, LOC100819491, AMT1.5, SPCP1, LOC100808832, LOC100815310, NIP7-1, LOC100796022, LOC100818197, PIP2-5, AMT4.3, LOC100794575, NIP2-2, PIP1-1, LOC100811369, LOC100777388, SIP1-2, LOC100779095, glyma.02g311500, SIP1-1, LOC100796761, LOC732614, LOC100808456,
LOC100794978, LOC102665658, ALMT32, LOC100788454, LOC100786228, LOC100819307, glyma.04g008800, LOC100819179, ALMT8, LOC100817516, LOC100796574, PIP1-3, glyma.20g221400, glyma.06g008700, LOC100527849, glyma.17g067300, LOC100814385, LOC100790932, LOC100804375, LOC102661260, glyma.05g196000, ALMT3, glyma.12g066200, PIP1-7, LOC100791992,
LOC100810837, LOC100527333, LOC100784247, glyma.12g097300, LOC100797302, LOC100808425, ALMT13, LOC100780320, glyma.03g059900, LOC100799492, LOC100807024, LOC100788354, LOC100804998, LOC100816885, glyma.09g019600, glyma.07g024700, LOC100792127, LOC100789128, LOC100781045, LOC100808371, LOC100807817, glyma.17g107000, SIP1-3, LOC100775829, PIP1-10,
NIP1-6, LOC100796304, LOC100789444, LOC100811847, NIP6-3, NIP1-1, LOC100788407, glyma.15g041200, LOC100802316, LOC100805457, LOC100799838, PIP2-12, LOC100809825, LOC100800137, XIP1-1, SIP1-4, LOC100777873, LOC100808882, SIP2-1, LOC100792646, LOC100787036, LOC100305468, LOC100815028, LOC100789634, ALMT14,
NIP6-2, LOC100784309, glyma.16g061700, PIP1-4, LOC100781780, glyma.15g005200, LOC100777815, LOC100789115, SIP1-6, LOC100777332, LOC100795071, ALMT12, glyma.14g028700, glyma.20g101500, LOC100777964, LOC100818689, glyma.06g233900, LOC100527338, LOC100787238, LOC100799912, LOC100784781, PIP2-4, LOC100786868, LOC100819652, N-26,
LOC100777419, NIP3-1, LOC100782506, LOC100816236, LOC100786220, PIP1-9, LOC100798422, LOC100786870, LOC547794, LOC100796976, NIP5-2, AMT2.1, LOC100820202, LOC100785453, LOC112997619, LOC100800340, PIP2-7, PIP2-2, PIP2-10, ALMT17, LOC100781642, LOC100779803, glyma.06g027400, AMT4.2, PIP1-5,
LOC100778941, ALMT2, LOC100810967, LOC100803935, LOC100783341, LOC100817450, glyma.02g044800, LOC100806618, LOC100783528, PIP1-6, LOC100813521, LOC100795955, LOC100500239, LOC100801036, LOC100795201, LOC100794620, AMT4.4, LOC100776693, PIP2-8, LOC100790216, LOC100818623, LOC100809065, ALMT10, ALMT26, LOC100789882,
ALMT9, ALMT18, LOC100806915, AMT1.3, PIP2-6, AMT3.1, LOC100787660, glyma.03g257100, ALMT24, glyma.07g024400, ALMT21, LOC100527422, LOC100776511, LOC100814561, PIP2-3, LOC100813144, LOC100801841, LOC100799573, LOC100170704, LOC100794895, LOC100801032, LOC100306092, LOC100796645, NIP4-2, ALMT29,
LOC100820403, LOC100797118, LOC100815774, glyma.12g000100, LOC100798698, LOC100792963, LOC100803689, LOC100777617, LOC100810239, AMT1.2, NIP1-4, LOC100777908, glyma.09g067800, LOC100799368, LOC100803107, LOC100806160, LOC100799097, LOC100793969, LOC100809960, LOC100804249, LOC100797927, LOC100780977, LOC100811465, glyma.12g188500, LOC100816556,
LOC100789639, LOC100811144, PIP2-9, LOC100786921, LOC100796389, ALMT22, LOC100499690, LOC100792741, LOC100805863, LOC100806988, LOC100820146, LOC100810525, LOC100811356, LOC100802782, LOC100789996, LOC100815308, LOC100776939, TIP4-1, AMT4.1, LOC100820282, PIP1-8, LOC112997713, LOC100816030, ALMT28, LOC100808805,
LOC100785566, LOC100812149, glyma.04g076400, LOC100817754, LOC732613, AMT2.3, LOC100816308, PIP2-1, LOC100784357, LOC100306175, NIP1-8, ALMT23, LOC100815543, LOC102669345, glyma.20g098600, LOC100798945, NIP1-2

Porins (24):
- LOC100170728 (peroxisomal voltage-dependent anion-selective channel protein)
- LOC100787061 (mitochondrial outer membrane protein porin 1)
- LOC100803984 (mitochondrial outer membrane protein porin 1)
- LOC100797369 (mitochondrial outer membrane protein porin of 36 kDa-like)
- LOC100797011 (uncharacterized LOC100797011)
- LOC100794992 (mitochondrial outer membrane protein porin 2)
- LOC100790270 (mitochondrial outer membrane protein porin of 36 kDa-like)
- LOC100784432 (mitochondrial outer membrane protein porin 1)
- LOC100805016 (mitochondrial outer membrane protein porin of 36 kDa-like)
- LOC100527917 (uncharacterized LOC100527917)
- LOC100802815 (outer envelope pore protein 24, chloroplastic)
- LOC100802449 (outer plastidial membrane protein porin)
- LOC100796667 (uncharacterized LOC100796667)
- LOC100306439 (uncharacterized LOC100306439)
- LOC100805522 (mitochondrial outer membrane protein porin 1)
- LOC100527004 (uncharacterized LOC100527004)
- LOC100785739 (uncharacterized LOC100785739)
- LOC100818855 (mitochondrial outer membrane protein porin of 34 kDa-like)
- LOC100790578 (mitochondrial outer membrane protein porin of 34 kDa-like)
- LOC100787662 (mitochondrial outer membrane protein porin of 36 kDa)
- LOC100777928 (outer plastidial membrane protein porin)
- glyma.17g235700
- LOC100170756 (mitochondrial outer membrane protein porin of 34 kDa)
- LOC100789625 (outer envelope pore protein 37, chloroplastic)

MapMan bin: Solute transport
Identifier: 24
Child terms with annotated genes: Solute transport > primary active transport (385); Solute transport > carrier-mediated transport (1721); Solute transport > channels (367); Solute transport > porins (24)
